A KEGG organism pathway
Organism: Typha angustifolia (narrow-leaf cattail) (Eukaryotes > Plants > Monocots > Cattail family)
Derived from the reference map by orthology, which does not show that the pathway is active here.
Only part of this genome's gene assignments is listed here.

Interactions and regulation (reference wiring, genes placed by orthology)
Key: -> activation, -| inhibition, => induced expression, =| repressed expression, --- binding, -+- dissociation, ..> indirect effect, -/- lost interaction, ... state change.
140769340 [BCAP31] --- the complex of 140777348 [SSR1]/140760461 [SSR2]/140767150 [SSR2] + 140767529 [SEC61A]/140766756 [SEC61G]/140772187 [SEC61G]
140774576 [UBXN6] --- 140770067 [VCP]
140761309 [NPLOC4] --- 140770067 [VCP]; 140779362 [UFD1]

Genes
140768159: mannosyl-oligosaccharide glucosidase [K01228; EC 3.2.1.106]
140770171: mannosyl-oligosaccharide alpha-1,2-mannosidase [K01230; EC 3.2.1.113]
140770478: SKP1-like protein 1B [K03094]
140772308: disease resistance protein RPS5-like [K03094]
140758693: stromal 70 kDa heat shock-related protein, chloroplastic [K03283]
140761062: heat shock cognate 70 kDa protein [K03283]
140762573: stromal 70 kDa heat shock-related protein, chloroplastic-like [K03283]
140765717: heat shock cognate 70 kDa protein 2-like [K03283]
140766200: heat shock cognate 70 kDa protein 2-like [K03283]
140768256: stromal 70 kDa heat shock-related protein, chloroplastic-like [K03283]
140775572: heat shock cognate 70 kDa protein 2 [K03283]
140776244: heat shock cognate 70 kDa protein-like [K03283]
140776611: heat shock cognate 70 kDa protein 2-like [K03283]
140779126: stromal 70 kDa heat shock-related protein, chloroplastic [K03283]
140779208: heat shock cognate 70 kDa protein 2-like [K03283]
140779301: heat shock 70 kDa protein-like [K03283]
140765692: RING-box protein 1A [K03868; EC 2.3.2.32]
140768233: RING-box protein 1A-like [K03868; EC 2.3.2.32]
140779625: RING-box protein 1A-like [K03868; EC 2.3.2.32]
140763935: heat shock protein 83 [K04079]
140773105: heat shock protein 81-3-like [K04079]
140774636: heat shock protein 83-like [K04079]
140775186: heat shock protein 81-3 [K04079]
140777411: heat shock protein 81-1 [K04079]
140778258: ubiquitin-conjugating enzyme E2 34-like [K04554; EC 2.3.2.23]
140778504: mannosyl-oligosaccharide alpha-1,3-glucosidase [K05546; EC 3.2.1.207]
140769995: ubiquitin-conjugating enzyme E2-17 kDa-like [K06689; EC 2.3.2.23]
140776708: ubiquitin-conjugating enzyme E2 8-like [K06689; EC 2.3.2.23]
140770848: dolichyl-diphosphooligosaccharide--protein glycosyltransferase subunit STT3B [K07151; EC 2.4.99.18]
140766756: protein transport protein Sec61 subunit gamma-like [K07342]
140772187: protein transport protein Sec61 subunit gamma [K07342]
140765650: small COPII coat GTPase SAR1A-like [K07953; EC 3.6.5.-]
140780230: calnexin homolog [K08054]
140777559: membrane-bound transcription factor site-1 protease [K08653; EC 3.4.21.112]
140765913: serine/threonine-protein kinase/endoribonuclease IRE1-like isoform X1 [K08852; EC 2.7.11.1, 3.1.26.-]
140767199: serine/threonine-protein kinase/endoribonuclease IRE1 [K08852; EC 2.7.11.1, 3.1.26.-]
140768054: hypoxia up-regulated 1 [K09486]
140758877: DnaJ protein homolog [K09503]
140759753: DnaJ protein homolog [K09503]
140764837: chaperone protein DnaJ A6-like [K09503]
140761688: DnaJ homolog subfamily B member 11 [K09517]
140764625: chaperone protein DnaJ 49 [K09518]
140775420: DnaJ homolog subfamily C member 3 [K09523]
140760340: translocation protein SEC63 [K09540]
140772607: protein disulfide isomerase-like 5-2 [K09580; EC 5.3.4.1]
140779852: protein disulfide isomerase-like 2-3 [K09584; EC 5.3.4.1]
140760275: ER degradation enhancer, mannosidase alpha-like 1 [K10084]
140758784: ER degradation enhancer, mannosidase alpha-like 2 [K10085]
140766504: protein OS-9 [K10088]
140776500: ubiquitin-conjugating enzyme E2 13-like [K10575; EC 2.3.2.23]
140773502: ubiquitin conjugation factor E4 B [K10597; EC 2.3.2.27]
140779492: E3 ubiquitin-protein ligase synoviolin [K10601; EC 2.3.2.27]
140762997: E3 ubiquitin-protein ligase AMFR [K10636; EC 2.3.2.36]
140766635: E3 ubiquitin-protein ligase MARCH6 [K10661; EC 2.3.2.27]
140760543: ubiquitin receptor RAD23d-like [K10839]
140766739: ubiquitin receptor RAD23b-like [K10839]
140769766: ubiquitin receptor RAD23b-like isoform X1 [K10839]
140774178: ubiquitin receptor RAD23d-like isoform X1 [K10839]
140779431: ubiquitin receptor RAD23d [K10839]
140767529: uncharacterized protein [K10956]
140764011: UDP-glucose:glycoprotein glucosyltransferase [K11718; EC 2.4.1.-]
140761457: ataxin-3 [K11863; EC 3.4.22.-]
140772799: translocation protein SEC62 [K12275]
140759003: dolichyl-diphosphooligosaccharide---protein glycosyltransferase subunit 2 (ribophorin II) [K12667]
140770227: dolichyl-diphosphooligosaccharide---protein glycosyltransferase subunit DAD1/OST2 [K12668]
140758911: dolichyl-diphosphooligosaccharide---protein glycosyltransferase subunit DDOST/WBP1 [K12670]
140777348: translocon-associated protein subunit alpha [K13249]
140760461: uncharacterized protein [K13250]
140767150: uncharacterized protein [K13250]
140770067: cell division control protein 48 homolog E-like [K13525]
140761072: ubiquitin thioesterase OTU1 [K13719; EC 3.1.2.-]
140759204: 15.4 kDa class V heat shock protein [K13993]
140775388: 16.9 kDa class I heat shock protein 3-like [K13993]
140779388: small heat shock protein, chloroplastic [K13993]
140769340: uncharacterized protein [K14009]
140774576: UBX domain-containing protein 6 [K14011]
140761309: nuclear protein localization protein 4 [K14015]
140779362: LOW QUALITY PROTEIN: uncharacterized protein [K14016]
140762443: phospholipase A-2-activating protein [K14018]
140772934: SEL1 protein [K14026]
140759223: dolichyl-diphosphooligosaccharide---protein glycosyltransferase subunit MAGT1/TUSC3 [K19478]
140769012: endoplasmic reticulum Man9GlcNAc2 1,2-alpha-mannosidase [K23741; EC 3.2.1.209]
140765204: oligosaccharyltransferase complex subunit OSTC [K26501]

The pathway described above: Protein processing in endoplasmic reticulum - Typha angustifolia (narrow-leaf cattail)
KEGG pathway tang04141
Class: Genetic Information Processing > Folding, sorting and degradation
